Organism: Pseudothermotoga lettingae TMO, genome GCF_000017865.1 (Thermotogota); 3 of 6 orthologous groups of one pathway present.

- GdhA, Glutamate dehydrogenase (COG0334; EC 1.4.1.2;EC 1.4.1.4): TLET_RS01355 (WP_012002314.1, 416 aa)
- GlnA, Glutamine synthetase (COG0174; EC 6.3.1.2): TLET_RS04580 (WP_041428559.1, 431 aa), TLET_RS10570 (WP_012004088.1, 443 aa)
- GltD, NADPH-dependent glutamate synthase small chain (COG0493; EC 1.4.1.13): TLET_RS02155 (WP_012002469.1, 471 aa)
Not found in this genome: GltB1 (COG0067), GltB2 (COG0069), GltB3 (COG0070)

Pathway or system: Glutamine biosynthesis.
